# Acarbose and validamycin biosynthesis - Candidatus Electrothrix aestuarii
KEGG pathway eaj00525
Organism: Candidatus Electrothrix aestuarii (Prokaryotes > Bacteria > Thermodesulfobacteriota > Electrothrix)
Derived from the reference map by orthology, which does not show that the pathway is active here.
Only part of this genome's gene assignments is listed here.
Class: Metabolism > Biosynthesis of other secondary metabolites

Reactions:
D-Glucose 1-phosphate => dTDP-glucose. dTTP + D-Glucose 1-phosphate <=> Diphosphate + dTDP-glucose (R02328, EC 2.7.7.24). Catalysed by glucose-1-phosphate thymidylyltransferase: rfbA (Q3M24_13810).
dTDP-glucose => dTDP-4-oxo-6-deoxy-D-glucose. dTDP-glucose <=> dTDP-4-oxo-6-deoxy-D-glucose + H2O (R06513, EC 4.2.1.46). Catalysed by dTDP-glucose 4,6-dehydratase: rfbB (Q3M24_15850).
